GDP-L-fucose biosynthesis via de novo pathway in Desulfofarcimen acetoxidans DSM 771

Class: Nucleotide-sugar biosynthesis. Proteins placed by automatic annotation (unreviewed entries).

Sub-pathway: GDP-L-fucose from GDP-alpha-D-mannose
Step 2 of 2: GDP-L-fucose synthase (EC 1.1.1.271). Genes: fcl (Dtox_2842, C8W1Y6)
  GDP-beta-L-fucose + NADP(+) = GDP-4-dehydro-alpha-D-rhamnose + NADPH + H(+) [RHEA:18885]
